7,8-dihydroneopterin triphosphate biosynthesis in [Emmonsia] crescens

Class: Cofactor biosynthesis. Proteins placed by automatic annotation (unreviewed entries).

Other members. Genes: GX50_01447 (A0A2B7ZGY1)
